EMBL GEMs Chelatococcus sambhunathii DSM 18167: genome-scale metabolic model of Chelatococcus sambhunathii DSM 18167
Built automatically with CarveMe from the RefSeq genome (Machado et al. 2018, PMID 30192979).

The model has 1662 reactions, 1197 metabolites and 893 genes. Metabolites by compartment: cytosol 857, periplasm 185, extracellular space 155.
The model file names no subsystems; reactions are grouped by the subsystem or pathway that their identifiers have in BiGG, VMH, KEGG or MetaCyc, so a group may be only a fragment of its pathway.

Subsystems (reactions, genes):
- Exchange and demand reactions: 156, 0
- Cofactor and Prosthetic Group Biosynthesis: 132, 119
- Glycerophospholipid metabolism: 124, 17
- Cell Envelope Biosynthesis: 116, 48
- Transport, Inner Membrane: 115, 97
- Alternate Carbon Metabolism: 102, 93
- Nucleotide Salvage Pathway: 80, 48
- Transport, Outer Membrane Porin: 70, 4
- Transport: 60, 82
- Membrane Lipid Metabolism: 56, 35
- Arginine and proline metabolism: 42, 33
- Inorganic Ion Transport and Metabolism: 36, 27
- Murein Recycling: 28, 22
- Transport, Outer Membrane: 24, 6
- Valine, leucine, and isoleucine metabolism: 21, 23
- Transport, extracellular: 21, 13
- Purine and Pyrimidine Biosynthesis: 20, 22
- Tyrosine, Tryptophan, and Phenylalanine Metabolism: 19, 30
- Oxidative Phosphorylation: 18, 27
- Histidine metabolism: 17, 18
- Lysine metabolism: 16, 10
- Methionine Metabolism: 16, 13
- Glycolysis / Gluconeogenesis: 16, 19
- PHAs Metabolism: 14, 1
- Threonine and Lysine Metabolism: 13, 20
- Cysteine Metabolism: 12, 24
- Reactions with no subsystem: 12, 10
- Carbohydrates and related molecules: 12, 7
- Amino acids and related molecules: 12, 10
- Folate Metabolism: 12, 8
- Murein Biosynthesis: 12, 9
- Lipopolysaccharide Biosynthesis / Recycling: 11, 10
- Citric Acid Cycle: 10, 13
- Pentose phosphate pathway: 10, 8
- Aromatic Compounds Degradation, B Ketoadipate pathway: 8, 8
- Pyruvate metabolism: 8, 11
- 4 hydroxyphenylacetate catabolism: 7, 5
- Alanine and Aspartate Metabolism: 7, 14
- Nitrogen metabolism: 7, 9
- Valine, leucine and isoleucine degradation: 7, 6
- Glycine and Serine Metabolism: 7, 9
- Tyrosine metabolism: 6, 5
- Lipids: 5, 1
- Butanoate metabolism: 5, 4
- Methylglyoxal Metabolism: 5, 6
- Fatty Acid Metabolism: 5, 1
- Anaplerotic Reactions: 5, 8
- NAD Metabolism: 5, 5
- Vitamins and Cofactor Biosynthesis: 4, 4
- Nucleotides: 4, 3
- Aromatic Compound degradation: 4, 2
- Central Metabolism: 4, 6
- Glutamate metabolism: 4, 6
- Glycolysis: 3, 2
- Aromatic Acid Breakdown: 3, 4
- Fatty Acid Degradation: 3, 3
- Riboflavin metabolism: 3, 4
- Lysine biosynthesis: 3, 2
- Nucleotide Metabolism: 3, 3
- TCA cycle: 3, 4
- Glycerolipid metabolism: 3, 5
- Sulfur metabolism: 3, 1
- Other Amino Acid Metabolism: 3, 2
- Amino Acid Metabolism: 3, 4
- Folate biosynthesis: 3, 3
- Polyprenyl Metabolism: 3, 2
- Fatty acid activation: 3, 4
- Fructose and mannose metabolism: 3, 4
- Phosphate and sulfur: 3, 0
- Glyoxylate and dicarboxylate metabolism: 3, 6
- Glycine, serine, alanine, and threonine metabolism: 3, 3
- Pentose and glucuronate interconversions: 3, 2
- Propanoate metabolism: 2, 4
- Glycine, serine and threonine metabolism: 2, 3
- Fatty acid synthesis: 2, 4
- Pyrimidine catabolism: 2, 1
- Energy Metabolism: 2, 1
- Galactose metabolism: 2, 1
- Glyoxylate Metabolism: 2, 4
- Mannitol Metabolism: 2, 1
- Biomass and maintenance functions: 2, 2
- Gluconeogenesis: 2, 3
- Respiration: 2, 2
- Nucleotides and nucleic acids: 2, 4
- Xylan Metabolism: 2, 0
- Benzoate degradation: 1, 2
- Urea cycle and metabolism of amino groups: 1, 1
- Carbohydrate Metabolism: 1, 0
- Vitamins & Cofactor Biosynthesis: 1, 1
- Coenzymes and prosthetic groups: 1, 1
- Purine metabolism (De novo): 1, 2
- Stickland Reaction: 1, 1
- Redox Metabolism: 1, 1
- Urea cycle/amino group metabolism: 1, 1
- Alternate Carbon and Nitrogen source, Amines and Polyamines Metabolism: 1, 1
- Purine metabolism: 1, 0
- Tetrahydrobiopterin: 1, 0
- Methane metabolism: 1, 2
- Wood Ljungadhl Pathway: 1, 1
- Membrane bioenergetics: 1, 0
- Photosynthesis: 1, 0
- Putative Transporters: 1, 0
- Membrane Metabolism: 1, 0
- Calvin cycle/Pentose phosphate pathway: 1, 1
- Channel-type facilitator: 1, 5
- Inositol phosphate metabolism: 1, 2
- 1 2 Propanediol Catabolism: 1, 1
- Inositol Metabolism: 1, 2
- Starch and sucrose metabolism: 1, 0
- Nicotinate and nicotinamide metabolism: 1, 1
- Other: 1, 0
- Glutathione metabolism: 1, 1
- Homogentisate Pathway: 1, 1
- Vitamin B6 metabolism: 1, 1
- Secondary transporters: 1, 0
- Oxidoreduction of electron transfer metabolites: 1, 1
- SUCC transport: 1, 1
- Lipopolysaccharide biosynthesis: 1, 0
- Cofactor and Prosthetic Group Metabolism: 1, 3
- ATP-driven transport: 1, 10
- Tryptophan metabolism: 1, 3
- Transport, ABC system: 1, 5

Biomass reaction Biomass reaction: 0.000215957 10-Formyltetrahydrofolate + 0.497466 L-Alanine + 0.000215957 S-Adenosyl-L-methionine + 0.286451 L-Arginine + 0.233442 L-Asparagine + 0.233442 L-Aspartate + 52.4155 ATP + 0.00504062 Calcium + 0.00504062 Chloride + 0.000557809 Coenzyme A + 9.68419e-05 Co2+ + 0.129292 CTP + 0.000686609 Cu2+ + 0.0886878 L-Cysteine + 0.0253397 DATP + 0.0261638 DCTP + 0.0261638 DGTP + 0.0253397 DTTP + 0.000215957 Flavin adenine dinucleotide oxidized + 0.00650293 Fe2+ + 0.00756142 Fe3+ + 0.254849 L-Glutamine + 0.254849 L-Glutamate + 0.59329 Glycine + 0.208303 GTP + 47.0666 H2O + 0.0917461 L-Histidine + 0.281354 L-Isoleucine + 0.189029 Potassium + 0.436303 L-Leucine + 0.332324 L-Lysine + 0.148832 L-Methionine + 0.00840103 Magnesium + 0.000215957 5,10-Methylenetetrahydrofolate + 0.000669178 Mn2+ + 9.68419e-05 Menaquinol 8 + 0.00177318 Nicotinamide adenine dinucleotide + 0.000432883 Nicotinamide adenine dinucleotide phosphate + 0.179414 L-Phenylalanine + 0.214074 L-Proline + 0.000215957 Pyridoxal 5'-phosphate + 0.000215957 Riboflavin + 0.208977 L-Serine + 0.004201 Sulfate + 0.000215957 5,6,7,8-Tetrahydrofolate + 0.000215957 Thiamine diphosphate + 0.245675 L-Threonine + 0.0550478 L-Tryptophan + 0.133541 L-Tyrosine + 0.0968419 Undecaprenyl-diphospho-N-acetylmuramoyl-(N-acetylglucosamine)-L-ala-D-glu-meso-2,6-diaminopimeloyl-D-ala-D-ala + 0.139553 UTP + 0.409798 L-Valine + 0.000330231 Zinc => 52.2462 ADP + 52.2462 H+ + 52.242 Phosphate + 0.749462 Diphosphate